Methylamine degradation in Spirilliplanes yamanashiensis

Class: One-carbon metabolism. Proteins placed by automatic annotation (unreviewed entries).

Other members. Genes: Sya03_51430 (A0A8J3YBP8)
